Pyruvate metabolism in Microtetraspora glauca NRRL B 3735
Subsystem of EMBL GEMs Microtetraspora glauca NRRL B 3735, a genome-scale metabolic model of Microtetraspora glauca NRRL B 3735. It holds 14 reactions and 17 genes.
The model file names no subsystems; reactions are grouped by the subsystem or pathway that their identifiers have in BiGG, VMH, KEGG or MetaCyc, so a group may be only a fragment of its pathway.

1. Acetate kinase, EC 2.7.2.15
   Acetate + ATP <=> Acetyl phosphate + ADP  (cytosol)
   Genes: WP_030492556.1 or WP_051788017.1

2. Phosphotransacetylase, EC 2.3.1.8
   Acetyl-CoA + Phosphate <=> Acetyl phosphate + Coenzyme A  (cytosol)
   Genes: WP_030492555.1

3. Acetyl-CoA synthetase, EC 6.2.1.1
   Acetate + ATP + Coenzyme A => Acetyl-CoA + AMP + Diphosphate  (cytosol)
   Genes: WP_030493692.1 or WP_030495811.1

4. Acetaldehyde dehydrogenase (acetylating), EC 1.2.1.10
   Acetaldehyde + Coenzyme A + Nicotinamide adenine dinucleotide <=> Acetyl-CoA + H+ + Nicotinamide adenine dinucleotide - reduced  (cytosol)
   Genes: WP_030493106.1 or WP_030493378.1 or WP_030496349.1

5. Aldose reductase (acetol)
   Acetol + H+ + Nicotinamide adenine dinucleotide phosphate - reduced => (S)-Propane-1,2-diol + Nicotinamide adenine dinucleotide phosphate  (cytosol)

6. Lactate racemase, EC 5.1.2.1
   L-Lactate <=> D-Lactate  (cytosol)

7. D-lactate dehydrogenase, EC 1.1.1.28
   D-Lactate + Nicotinamide adenine dinucleotide <=> H+ + Nicotinamide adenine dinucleotide - reduced + Pyruvate  (cytosol)
   Genes: WP_030497589.1

8. Pyruvate formate lyase, EC 2.3.1.54
   Coenzyme A + Pyruvate => Acetyl-CoA + Formate  (cytosol)
   Genes: WP_030494766.1 or (WP_030493122.1 and WP_030494766.1)

9. Pyruvate flavodoxin oxidoreductase, EC 1.2.7.-, 1.2.7.1
   Coenzyme A + H+ + Pyruvate + Flavodoxin (oxidized) - obsolete => Acetyl-CoA + CO2 + Flavodoxin (reduced) - obsolete  (cytosol)
   Genes: WP_030494388.1 and WP_051787517.1

10. Pyruvate decarboxylase, EC 4.1.1.1
   H+ + Pyruvate => Acetaldehyde + CO2  (cytosol)
   Genes: WP_030494460.1

11. Alcohol dehydrogenase  reverse rxn  acetaldehyde   ethanol, EC 1.1.1.71
   Acetaldehyde + H+ + Nicotinamide adenine dinucleotide - reduced => Ethanol + Nicotinamide adenine dinucleotide  (cytosol)
   Genes: WP_030493103.1

12. Alcohol dehydrogenase (ethanol), EC 1.1.1.71
   Ethanol + Nicotinamide adenine dinucleotide <=> Acetaldehyde + H+ + Nicotinamide adenine dinucleotide - reduced  (cytosol)
   Genes: WP_030493103.1 or WP_030494460.1 or WP_030494855.1

13. D-Lactaldehyde NAD+ oxidoreductase (glutathione-formylating)
   Reduced glutathione + D-Lactaldehyde + Nicotinamide adenine dinucleotide <=> H+ + (R)-S-Lactoylglutathione + Nicotinamide adenine dinucleotide - reduced  (cytosol)
   Genes: WP_030494855.1

14. Oxaloacetate decarboxylase, EC 4.1.1.3
   H+ + Oxaloacetate => CO2 + Pyruvate  (cytosol)
   Genes: WP_030498298.1

Genes: WP_030493106.1, WP_030493378.1, WP_030496349.1, WP_030492556.1, WP_051788017.1, WP_030493692.1, WP_030495811.1, WP_030493103.1, WP_030494460.1, WP_030494855.1, WP_030497589.1, WP_030498298.1, WP_030494766.1, WP_030493122.1, WP_030494388.1, WP_051787517.1, WP_030492555.1